Regulon: LOC104111882 targets (part 1 of 2)
Species: Nicotiana tomentosiformis
Database: PlantRegMap

Genes with the motif in their promoter (3331):
LOC104115923, LOC104106665, LOC104111291, LOC104114331, LOC104118357, LOC104087494, LOC104105690, LOC104092794, LOC104114301, LOC104086000, LOC104113953, TRNAL-UAG, LOC104102766, LOC104090359, LOC104099297, LOC104094219, LOC104089415, LOC104111768, LOC104115662, LOC104085621, LOC104110754, LOC104109015, LOC104091154, LOC104106190, LOC104121193,
LOC104086507, LOC104088355, LOC104104113, LOC104089057, LOC104106857, LOC104087029, LOC104091005, LOC104096455, LOC104091407, LOC104110705, LOC104120368, LOC104103416, LOC104095048, LOC104112172, LOC104091236, LOC104098784, LOC104099173, LOC104112940, LOC104099004, LOC104116048, LOC104099926, LOC104096532, LOC104095107, LOC104093148, LOC104090780,
LOC104088987, LOC104088296, LOC104111684, LOC104105892, LOC104086640, LOC104085275, LOC104090881, LOC104099460, LOC104120243, LOC104108005, LOC104121177, LOC104091839, LOC104108587, LOC104099203, LOC104113174, LOC104110846, LOC104116189, LOC104103644, LOC104110724, LOC104086015, LOC104111720, LOC104100820, LOC104105868, LOC104114685, LOC104092480,
LOC104084880, LOC104117069, LOC104113840, LOC104095577, LOC104105630, LOC104097359, LOC104121631, LOC104099744, LOC104099934, LOC104115335, LOC104103784, LOC104103712, LOC104112645, LOC104107724, LOC104100776, LOC104109252, LOC104099770, LOC104093949, LOC104120790, LOC104087678, LOC104102216, LOC104107292, LOC104102255, LOC104117694, TRNAK-CUU,
LOC104102170, LOC104111925, LOC104096921, LOC104104486, LOC104100277, LOC104101546, LOC104096030, LOC104104263, LOC104094526, LOC104088179, LOC104087899, LOC104113984, LOC104103340, LOC104103534, LOC104108619, LOC104093224, LOC104094425, LOC104109082, LOC104121478, LOC104119140, LOC104086529, LOC104112079, LOC104087236, LOC104101349, LOC104092874,
LOC104114740, LOC104111989, LOC104105778, LOC104119499, LOC104092021, LOC104103114, LOC104097021, LOC104110792, LOC104088685, LOC104103507, LOC104088754, LOC104108836, LOC104090511, LOC104118413, LOC104117505, LOC104119859, LOC104119182, LOC104100735, LOC104107763, LOC104100731, LOC104096058, LOC104114536, LOC104121289, LOC104085559, LOC104090245,
LOC104087342, LOC104089410, LOC104091946, LOC104107878, LOC104099486, LOC104096007, LOC104093433, LOC104102464, LOC104100872, LOC104098231, LOC104093684, LOC104088501, LOC104102988, LOC104095370, LOC104098563, LOC104094866, LOC104094675, LOC104100609, LOC104109141, LOC104118085, LOC104111302, LOC104116830, LOC104109649, LOC104085642, LOC104107019,
LOC104114664, LOC104106704, LOC104092128, TRNAN-GUU, LOC104089512, LOC104087238, LOC104105453, LOC104107423, LOC104114115, LOC104112825, LOC104116154, LOC104113258, LOC104093821, LOC104093045, LOC104112187, LOC104096014, LOC104100712, LOC104099955, LOC104117613, LOC104103495, LOC104098275, LOC104091069, LOC104097760, LOC104094717, LOC104100818,
LOC104086797, LOC104114511, LOC104093535, LOC104102483, LOC104114855, LOC104110908, LOC104098444, LOC104104191, LOC104102718, LOC104110629, LOC104095785, LOC104093902, LOC104098332, LOC104120835, LOC104100337, LOC104114703, LOC104116289, LOC104116381, LOC104100932, LOC104107255, LOC104097846, LOC104117957, LOC104096106, LOC104117800, LOC104086812,
LOC104100756, LOC104121246, LOC104096459, LOC104090008, LOC104111514, LOC104095662, LOC104108809, LOC104114667, LOC104104900, LOC104103518, LOC104095060, LOC104111820, LOC104116411, LOC104118967, LOC104112353, LOC104120447, LOC104096992, LOC104090473, LOC104091941, LOC104102725, LOC104098302, LOC104119964, LOC104105327, LOC104101916, LOC104094017,
LOC104101912, LOC104087031, LOC104091763, LOC104110322, LOC104088165, LOC104114989, LOC104106348, LOC104115768, LOC104117097, LOC104114173, LOC104116739, LOC104085147, LOC104118458, LOC104120236, LOC104085545, LOC104094711, LOC104090937, LOC104097109, LOC104092798, LOC104087533, LOC104104138, LOC104101123, LOC104098452, TRNAP-AGG, LOC104107339,
LOC104090600, LOC104113018, LOC104102847, LOC104094326, LOC104096585, LOC104110919, LOC104086908, LOC104110273, LOC104107498, LOC104114625, LOC104093700, LOC104109894, LOC104101121, LOC104120125, LOC104108761, LOC104097219, LOC104089195, LOC104100934, LOC104093209, LOC104102865, LOC104120353, LOC104100924, LOC104093844, LOC104108089, LOC104115010,
LOC104115056, LOC104103594, LOC104084815, LOC104095485, LOC104102324, LOC104116223, LOC104118234, LOC104095814, LOC104107599, LOC104105417, LOC104089129, LOC104118747, LOC104092492, LOC104096506, LOC104084541, LOC104091377, LOC104118374, LOC104119038, LOC104110845, LOC104093897, LOC104108635, LOC104109400, LOC104086245, LOC104113873, LOC104105101,
LOC104095221, LOC104099735, LOC104113471, LOC104109721, LOC104114308, LOC104103595, LOC104113002, LOC104112607, LOC104116320, LOC104105067, LOC104113476, LOC104108475, LOC104120458, LOC104097176, LOC104099555, LOC104087214, LOC104114603, LOC104104046, LOC104108659, LOC104099708, LOC104117291, LOC104089797, LOC104111518, LOC104092788, LOC104111139,
LOC104105238, LOC104116859, LOC104107328, LOC104121432, LOC104105026, LOC104106809, LOC104120048, LOC104098768, LOC104089740, LOC104103883, LOC104092988, TRNAM-CAU, LOC104112098, LOC104098747, LOC104099990, LOC104112446, LOC104119754, LOC104093393, LOC104086327, LOC104102571, LOC104099773, LOC104112618, LOC104095002, LOC104111030, LOC104112348,
LOC104121225, LOC104115057, LOC104111321, LOC104100626, LOC104110847, LOC104116342, LOC104102047, LOC104116239, LOC104089083, LOC104105407, LOC104120979, LOC104101663, LOC104101761, LOC104116155, LOC104084712, LOC104091036, LOC104094374, LOC104101544, LOC104119066, LOC104118457, LOC104089229, LOC104108859, LOC104100263, LOC104085860, LOC104117922,
LOC104098170, LOC104120493, LOC104094767, LOC104090996, LOC104109867, LOC104106753, LOC104089058, LOC104105644, LOC104100106, LOC104111161, LOC104095343, LOC104107246, LOC104107989, LOC104100342, LOC104094701, LOC104086439, LOC104100918, LOC104118923, LOC104116262, LOC104113830, LOC104112892, LOC104100476, LOC104088670, LOC104106182, LOC104120929,
LOC104109112, LOC104111809, LOC104109210, LOC104109366, LOC104090647, LOC104102073, LOC104113463, LOC104112987, LOC104087095, LOC104097137, LOC104121571, LOC104085419, LOC104107687, LOC104090592, LOC104089926, LOC104117319, LOC104109626, LOC104120454, LOC104100723, LOC104101297, LOC104099692, LOC104097602, LOC104086273, LOC104106342, LOC104119913,
LOC104096018, LOC104103420, LOC104115785, LOC104106243, LOC104099814, LOC104096099, LOC104086074, LOC104111408, LOC104104827, LOC104100742, LOC104107496, LOC104102278, LOC104088713, LOC104117099, LOC104119721, LOC104092176, LOC104118199, LOC104116496, LOC104087542, LOC104086671, LOC104120346, LOC104111920, LOC104111953, LOC104094610, LOC104095642,
LOC104091673, LOC104097168, LOC104101583, LOC104110975, LOC104097364, LOC104101278, LOC104085470, LOC104119693, LOC104108069, LOC104085332, LOC104109658, LOC104114745, LOC104118968, LOC104097099, LOC104106353, LOC104116834, LOC104116915, LOC104116457, LOC104107399, LOC104115060, LOC104086468, LOC104098027, LOC104105667, LOC104118831, LOC104119180,
LOC104104956, LOC104092339, LOC104085709, LOC104120525, LOC104101687, LOC104086450, LOC104111345, LOC104093555, LOC104113963, LOC104098883, LOC104117698, LOC104113422, LOC104099690, LOC104116633, LOC104111588, LOC104102339, LOC104113022, LOC104121115, LOC104111756, LOC104106523, LOC104104889, LOC104113705, LOC104099350, LOC104088189, LOC104106714,
LOC104103056, LOC104088641, LOC104110751, LOC104094405, LOC104096331, LOC104114943, LOC104100664, LOC104109946, LOC104104118, LOC104110543, LOC104118511, LOC104084439, LOC104100524, LOC104085586, LOC104095278, LOC104115926, LOC104098797, LOC104095703, LOC104095362, LOC104099459, LOC104104241, LOC104119080, LOC104120274, LOC104100322, LOC104114112,
LOC104115510, LOC104084966, LOC104108071, LOC104090276, LOC104106986, LOC104119022, LOC104121547, LOC104116499, LOC104093595, LOC104097105, LOC104104798, LOC104086738, LOC104119194, LOC104113246, LOC104113137, LOC104106008, LOC104113722, LOC104106340, LOC104117407, LOC104089585, LOC104111155, LOC104094406, LOC104086747, LOC104099586, LOC104087076,
LOC104084896, LOC104106306, LOC104101775, LOC104105742, LOC104098198, LOC104106915, LOC104094469, LOC104103686, LOC104094838, LOC104120469, LOC104093977, LOC104096074, LOC104121381, LOC104117530, LOC104090958, LOC104117049, LOC104109070, LOC104108653, LOC104104423, LOC104091376, LOC104092396, LOC104097126, LOC104088130, LOC104118708, LOC104099158,
LOC104118057, LOC104115476, LOC104108407, LOC104090227, LOC104113736, LOC104100290, LOC104098722, LOC104099261, LOC104098395, LOC104117364, LOC104117622, LOC104121016, LOC104096037, LOC104120242, LOC104102335, LOC104117315, LOC104119936, LOC104096549, LOC104092965, LOC104085632, LOC104098141, LOC104115128, LOC104088917, LOC104113120, LOC104108311,
LOC104096678, LOC104085655, LOC104120403, LOC104094380, LOC104116079, LOC104121530, LOC104093442, LOC104110537, LOC104088066, LOC104105377, LOC104112258, LOC104110923, LOC104107809, LOC104110757, LOC104089925, LOC104096644, LOC104105046, LOC104116617, LOC104109395, LOC104085386, TRNAH-GUG, LOC104105787, LOC104097322, LOC104085678, LOC104090267,
LOC104110084, LOC104098783, LOC104111742, LOC104121233, LOC104091421, LOC104098585, LOC104085765, LOC104106871, LOC104118684, LOC104085075, LOC104112601, LOC104103671, LOC104093790, LOC104103162, LOC104121692, LOC104113044, LOC104099603, LOC104114497, LOC104115636, LOC104089547, LOC104098965, LOC104115583, LOC104118822, LOC104088474, LOC104087807,
LOC104111240, LOC104087458, LOC104109223, LOC104092322, LOC104103067, LOC104112591, LOC104109452, LOC104107490, LOC104110672, LOC104099565, LOC104099693, TRNAL-UAA, LOC104108351, LOC104087315, LOC104085179, LOC104107769, LOC104101898, LOC104106203, LOC104119982, LOC104089053, LOC104091339, LOC104108725, LOC104096075, LOC104112416, LOC104094666,
LOC104120891, LOC104115809, LOC104121266, LOC104111902, LOC104088639, LOC104096457, LOC104091696, LOC104113403, LOC104102318, LOC104101113, LOC104102256, LOC104114954, LOC104104940, LOC104088418, LOC104103588, LOC104107772, LOC104111220, LOC104093575, LOC104113121, LOC104114386, LOC104089990, LOC104086947, LOC104099313, LOC104088360, LOC104119348,
LOC104103573, LOC104087195, LOC104120005, LOC104098791, LOC104086402, LOC104103497, LOC104115944, LOC104087411, LOC104100899, LOC104084916, LOC104097582, TRNAD-GUC, LOC104109530, LOC104086421, LOC104087255, LOC104102813, LOC104106689, LOC104099779, LOC104086099, LOC104088665, LOC104105048, LOC104085227, LOC104118107, LOC104086546, LOC104118045,
LOC104118731, LOC104113228, LOC104097720, LOC104099525, LOC104101321, LOC104087938, LOC104110915, LOC104102576, LOC104117734, LOC104097113, LOC104093519, LOC104104939, LOC104097026, LOC104098785, LOC104103305, LOC104112564, LOC104100054, LOC104111682, LOC104094211, LOC104117618, LOC104111931, LOC104089526, LOC104090369, LOC104112633, LOC104101019,
LOC104108408, LOC104108684, LOC104104712, LOC104104736, TRNAA-UGC, LOC104090939, LOC104117714, LOC104105087, LOC104111443, LOC104120076, LOC104085833, LOC104115650, LOC104115877, LOC104095548, LOC104116453, LOC104098058, LOC104120518, LOC104095380, LOC104118026, LOC104088708, LOC104112882, LOC104093687, LOC104109101, LOC104112739, LOC104089010,
LOC104094620, LOC104095412, LOC104086646, LOC104106004, LOC104100772, LOC104097432, LOC104101100, LOC104103288, LOC104116281, LOC104101839, LOC104113631, LOC104098249, LOC104117765, LOC104111791, LOC104119253, LOC104109425, LOC104115427, LOC104113993, LOC104101457, LOC104097527, LOC104090259, LOC104091066, LOC104105591, LOC104092763, LOC104114775,
LOC104095611, LOC104105716, LOC104093715, LOC104099434, LOC104111005, LOC104091397, LOC104096963, LOC104098644, LOC104117656, LOC104119681, LOC104103244, LOC104106951, LOC104085316, LOC104089825, LOC104100891, LOC104116094, LOC104085224, LOC104111579, LOC104100836, LOC104115242, LOC104119525, LOC104114914, LOC104115395, LOC104102235, LOC104090191,
LOC104102058, LOC104109564, LOC104097394, LOC104092099, LOC104115866, TRNAE-CUC, LOC104097881, LOC104085812, LOC104112511, LOC104094475, LOC104096377, LOC104093269, LOC104106682, LOC104117321, LOC104088473, LOC104092481, LOC104121704, LOC104088900, LOC104111373, LOC104116180, LOC104107331, LOC104114131, LOC104088715, LOC104108913, LOC104084807,
LOC104096852, LOC104104748, LOC104113512, LOC104111940, LOC104119049, LOC104098163, LOC104098320, LOC104089405, LOC104114679, LOC104091385, LOC104109340, LOC104085005, LOC104099816, LOC104106031, LOC104117604, LOC104089001, LOC104114868, LOC104119404, LOC104097568, LOC104091766, LOC104111936, LOC104110571, LOC104106045, LOC104104581, TRNAV-UAC,
LOC104114161, LOC104105902, LOC104103516, LOC104096216, LOC104091893, LOC104116801, LOC104095409, LOC104108652, LOC104119102, LOC104119619, LOC104112329, LOC104109487, LOC104104641, LOC104114398, LOC104104977, LOC104091072, LOC104108532, LOC104094783, LOC104094359, LOC104091232, LOC104108829, LOC104106074, TRNAA-AGC, LOC104103852, LOC104096248,
LOC104094172, LOC104108047, LOC104118946, LOC104086022, LOC104097777, LOC104093052, LOC104092740, LOC104104870, LOC104107233, LOC104092816, LOC104110776, LOC104108021, LOC104104781, LOC104090967, LOC104100044, LOC104113526, LOC104110674, LOC104103737, LOC104109441, LOC104118179, LOC104095650, LOC104115852, LOC104086694, LOC104093372, LOC104102466,
LOC104092374, LOC104114811, LOC104087593, LOC104098124, LOC104093170, LOC104115387, LOC104086112, LOC104116028, LOC104104428, LOC104117056, LOC104116575, LOC104092948, LOC104095098, LOC104091441, LOC104096061, LOC104110688, LOC104107265, LOC104107101, LOC104118750, LOC104086925, LOC104119192, LOC104096035, LOC104093820, LOC104103201, LOC104085254,
LOC104095578, LOC104117032, LOC104115671, LOC104087258, LOC104119891, LOC104110154, LOC104093677, LOC104119048, LOC104120901, LOC104120950, LOC104098455, LOC104103962, LOC104097340, LOC104094945, LOC104118539, LOC104110231, LOC104100040, LOC104114552, LOC104115996, LOC104117371, LOC104085686, LOC104100558, LOC104116367, LOC104120053, LOC104107288,
LOC104115045, LOC104099388, LOC104099451, LOC104109629, LOC104100515, LOC104086820, LOC104109280, LOC104091059, LOC104112512, LOC104111388, LOC104090314, LOC104116018, LOC104091560, LOC104119945, LOC104118541, LOC104084581, LOC104095222, LOC104097412, LOC104089491, LOC104094660, LOC104111217, LOC104085635, LOC104091138, LOC104117600, LOC104117603,
LOC104106972, LOC104113827, LOC104107822, LOC104088880, LOC104100107, LOC104114096, LOC104092369, LOC104117165, LOC104106337, LOC104117301, LOC104096923, LOC104100233, LOC104109994, LOC104103627, LOC104098342, LOC104088357, LOC104086888, LOC104097922, LOC104105732, LOC104120107, LOC104086792, LOC104110869, LOC104100302, LOC104098798, LOC104086508,
LOC104096004, LOC104113200, LOC104088932, LOC104085100, LOC104095359, LOC104111811, LOC104106966, LOC104106643, LOC104118250, LOC104104811, LOC104100859, LOC104088072, LOC104110399, LOC104085249, LOC104101225, LOC104085113, LOC104101582, LOC104107206, LOC104089210, LOC104114698, LOC104102374, LOC104086133, TRNAG-UCC, LOC104105198, LOC104095232,
LOC104089680, LOC104098184, LOC104099020, LOC104100138, LOC104098310, LOC104085988, TRNAR-ACG, LOC104100873, LOC104093142, LOC104104450, LOC104095094, LOC104088150, LOC104087428, LOC104099046, LOC104117965, LOC104118132, LOC104099653, LOC104119616, LOC104086189, LOC104093436, LOC104096040, LOC104101454, LOC104092149, LOC104092974, LOC104092405,
LOC104110354, LOC104117786, LOC104108658, LOC104113857, LOC104120910, LOC104100358, LOC104120601, LOC104097385, LOC104114804, LOC104110580, LOC104110651, LOC104104228, LOC104096945, LOC104104400, LOC104098930, LOC104088469, LOC104115372, TRNAV-AAC, LOC104112291, LOC104104974, LOC104111806, LOC104099417, LOC104095309, LOC104091367, LOC104107837,
LOC104118053, LOC104088413, LOC104115775, LOC104098525, LOC104108903, LOC104088844, LOC104110279, rpl33, LOC104097245, LOC104099470, LOC104094580, LOC104090550, LOC104114345, LOC104102586, LOC104099435, LOC104116101, LOC104119395, LOC104111200, LOC104104435, LOC104091308, LOC104090157, LOC104091089, LOC104095968, LOC104097207, LOC104100456,
LOC104116638, TRNAI-AAU, LOC104111096, LOC104085104, LOC104108100, LOC104114701, LOC104108332, LOC104101323, LOC104091016, LOC104101131, LOC104085357, LOC104086960, LOC104120171, LOC104120145, LOC104108001, LOC104104384, LOC104119993, LOC104089167, LOC104107575, LOC104116361, LOC104109695, LOC104109934, LOC104094769, LOC104114772, LOC104090532,
LOC104092266, LOC104120287, LOC104109588, LOC104111086, LOC104091947, LOC104103489, LOC104120415, LOC104105420, LOC104118686, LOC104096454, LOC104110064, LOC104094694, LOC104099432, LOC104118162, LOC104103842, LOC104096055, LOC104091632, LOC104121477, LOC104086494, LOC104085631, LOC104119191, LOC104114074, LOC104106865, LOC104086981, LOC104119929,
LOC104111127, LOC104115541, LOC104108012, LOC104111277, LOC104089939, LOC104111808, LOC104096201, LOC104116876, LOC104104200, LOC104096068, LOC104119077, LOC104118748, LOC104110346, LOC104107073, LOC104106148, LOC104115899, LOC104093491, LOC104091836, LOC104087317, LOC104088614, LOC104120506, LOC104088079, LOC104119730, LOC104090450, LOC104098679,
LOC104088481, LOC104104631, LOC104120010, LOC104097124, LOC104121054, LOC104118949, LOC104111503, LOC104108159, LOC104100473, LOC104100561, LOC104084830, LOC104105916, LOC104086626, LOC104109654, LOC104089235, LOC104108126, LOC104098218, LOC104116750, LOC104102188, LOC104099089, LOC104120763, LOC104102577, LOC104112746, LOC104104498, LOC104111104,
LOC104088797, LOC104095920, LOC104111578, LOC104108086, LOC104099721, LOC104120310, LOC104097293, LOC104092473, LOC104112545, LOC104091146, LOC104095413, LOC104096698, LOC104099411, LOC104112943, LOC104121486, LOC104095299, LOC104102381, LOC104097946, LOC104092366, LOC104108891, LOC104090862, LOC104113098, LOC104106362, LOC104094568, LOC104105312,
LOC104103274, LOC104106415, LOC104112861, LOC104084914, LOC104099055, LOC104088808, LOC104104363, LOC104103509, LOC104086314, LOC104118384, LOC104119223, LOC104114649, LOC104113430, LOC104108374, LOC104104357, LOC104100027, LOC104097251, LOC104115708, LOC104099212, LOC104086125, LOC104095101, LOC104116528, LOC104094201, LOC104120367, LOC104105269,
LOC104105137, LOC104094395, LOC104119287, LOC104102132, LOC104111924, LOC104106640, LOC104097617, LOC104096614, LOC104108146, LOC104113913, LOC104103378, LOC104085882, LOC104107730, LOC104087092, LOC104115588, LOC104105189, LOC104092385, LOC104112665, LOC104105824, LOC104118266, LOC104101451, LOC104096628, LOC104101279, LOC104118694, LOC104105113,
LOC104109483, LOC104118204, LOC104097948, LOC104096417, LOC104098208, LOC104092276, LOC104115120, LOC104094904, LOC104100000, LOC104089219, LOC104104135, LOC104098909, LOC104094611, LOC104116552, LOC104088422, LOC104118914, LOC104118975, LOC104091920, LOC104105643, LOC104088131, LOC104095994, LOC104094089, LOC104111548, LOC104091689, LOC104090014,
LOC104087231, LOC104103843, LOC104116475, LOC104107471, LOC104106420, LOC104118240, LOC104101208, LOC104113457, LOC104107359, LOC104119504, LOC104103965, LOC104101058, LOC104121091, LOC104115341, LOC104118838, LOC104086978, LOC104097587, LOC104112125, LOC104111597, LOC104120257, LOC104097700, LOC104094602, LOC104117820, LOC104118883, LOC104085495,
LOC104099325, LOC104117807, TRNAL-CAG, LOC104115483, LOC104108777, LOC104107985, LOC104099056, LOC104102067, LOC104117107, LOC104115309, LOC104099688, LOC104096314, LOC104099666, LOC104113958, LOC104100779, LOC104107692, LOC104099618, LOC104112824, LOC104106981, LOC104093253, LOC104114127, LOC104100348, LOC104104340, LOC104093178, LOC104094035,
LOC104099301, LOC104110414, LOC104090582, LOC104118330, LOC104104968, LOC104096676, LOC104117509, LOC104091579, LOC104102608, LOC104089466, LOC104084464, LOC104093578, LOC104097600, LOC104104287, LOC104111834, LOC104115776, LOC104117450, LOC104103023, LOC104100785, LOC104088562, LOC104096286, LOC104088390, LOC104088996, LOC104102976, LOC104093254,
LOC104120445, LOC104093571, LOC104097350, LOC104121428, LOC104091804, LOC104088105, LOC104117146, LOC104111430, LOC104109737, LOC104101259, LOC104110044, LOC104114531, LOC104121000, LOC104114882, LOC104089899, LOC104086864, LOC104092143, LOC104104293, LOC104101198, LOC104087084, LOC104093159, LOC104106217, LOC104100283, LOC104112209, LOC104117605,
LOC104086972, LOC104088801, LOC104116497, LOC104085785, LOC104088730, LOC104089443, LOC104096660, LOC104114781, LOC104104322, LOC104116430, LOC104104577, LOC104109244, LOC104097648, LOC104107048, LOC104107417, LOC104106150, LOC104099865, LOC104090242, LOC104106033, LOC104085477, LOC104117573, LOC104107880, LOC104113470, LOC104112992, LOC104105379,
LOC104103925, LOC104121205, LOC104118887, LOC104085378, LOC104112177, LOC104085784, LOC104090017, LOC104112941, LOC104116259, LOC104093389, LOC104108235, LOC104088094, LOC104114041, LOC104085763, LOC104119254, LOC104087937, LOC104109208, LOC104117329, LOC104091442, LOC104121313, LOC104119190, LOC104089685, LOC104105640, LOC104099834, LOC104110028,
LOC104103914, LOC104096283, LOC104119543, LOC104085380, LOC104094908, LOC104118659, LOC104105284, LOC104101943, LOC104102934, LOC104089031, LOC104105747, LOC104099045, LOC104118171, LOC104093028, LOC104087721, LOC104103342, LOC104102704, LOC104097186, LOC104097755, LOC104098220, LOC104104374, LOC104106616, TRNAV-CAC, LOC104115544, LOC104094372,
LOC104084826, LOC104101414, LOC104094856, LOC104115257, LOC104086317, LOC104094865, LOC104114034, LOC104089171, LOC104108919, LOC104110600, LOC104089564, LOC104111010, LOC104101786, LOC104106985, LOC104114205, LOC104093651, LOC104113639, LOC104111058, LOC104099768, LOC104102211, LOC104101698, LOC104114260, LOC104112919, LOC104118628, LOC104117076,
LOC104114100, LOC104103773, LOC104101172, LOC104102790, LOC104092321, LOC104091650, LOC104110243, LOC104099965, LOC104100020, LOC104119500, LOC104104570, LOC104103736, LOC104096523, LOC104109065, LOC104085821, LOC104109469, LOC104095514, LOC104106937, LOC104106374, LOC104095847, LOC104101236, LOC104087779, LOC104095733, LOC104113904, LOC104105783,
LOC104105422, LOC104094699, LOC104110382, LOC104115536, LOC104119252, LOC104120607, LOC104107671, LOC104119753, LOC104121038, LOC104094529, TRNAT-AGU, LOC104097572, TRNAP-UGG, LOC104092013, LOC104112486, LOC104109821, LOC104094942, LOC104095124, LOC104099540, LOC104117629, LOC104088561, LOC104086220, LOC104089784, LOC104108350, LOC104118439,
LOC104111558, LOC104101792, LOC104094911, LOC104120738, LOC104085899, LOC104099479, LOC104099836, LOC104117210, LOC104094888, LOC104109003, LOC104114213, LOC104121260, LOC104104102, LOC104113962, LOC104101602, LOC104113402, LOC104100854, LOC104093758, LOC104118551, LOC104106091, LOC104094048, LOC104108856, LOC104089730, LOC104113417, LOC104105968,
LOC104111044, LOC104107897, LOC104110685, LOC104087326, LOC104092587, LOC104085939, LOC104108257, LOC104101985, LOC104085024, LOC104098255, LOC104120011, LOC104104071, LOC104111619, LOC104102945, LOC104111478, LOC104086082, LOC104100591, LOC104105376, LOC104092634, LOC104108106, LOC104111254, LOC104105545, LOC104110941, LOC104114546, LOC104105392,
LOC104109628, LOC104115673, LOC104090166, LOC104106104, LOC104087230, LOC104090219, LOC104095190, LOC104110620, LOC104112880, LOC104090503, LOC104117052, LOC104119606, LOC104102810, LOC104094100, LOC104104734, LOC104116043, LOC104113944, LOC104098407, LOC104117336, LOC104113106, LOC104102702, LOC104087906, LOC104107504, LOC104092697, LOC104099672
